Tetrahydrofolate biosynthesis in Rheinheimera lutimaris

Class: Cofactor biosynthesis. Proteins placed by automatic annotation (unreviewed entries).

Sub-pathway: 2-amino-4-hydroxy-6-hydroxymethyl-7,8-dihydropteridine diphosphate from 7,8-dihydroneopterin triphosphate
Step 3 of 4: dihydroneopterin aldolase (EC 4.1.2.25); 7,8-dihydroneopterin epimerase (EC 5.1.99.8). Genes: folB (HRH59_16980, A0A7Y5ATU8)
  7,8-dihydroneopterin = 6-hydroxymethyl-7,8-dihydropterin + glycolaldehyde [RHEA:10540]
  7,8-dihydroneopterin = 7,8-dihydromonapterin [RHEA:45328]

Sub-pathway: 7,8-dihydrofolate from 2-amino-4-hydroxy-6-hydroxymethyl-7,8-dihydropteridine diphosphate and 4-aminobenzoate
Step 1 of 2: dihydropteroate synthase (EC 2.5.1.15). Genes: folP (HRH59_14015, A0A7Y5EJT6)
  (7,8-dihydropterin-6-yl)methyl diphosphate + 4-aminobenzoate = 7,8-dihydropteroate + diphosphate [RHEA:19949]
Step 2 of 2: tetrahydrofolate synthase (EC 6.3.2.17); dihydrofolate synthase (EC 6.3.2.12). Genes: folC (HRH59_15010, A0A7Y5ASR2)
  (6S)-5,6,7,8-tetrahydrofolyl-(gamma-L-Glu)(n) + L-glutamate + ATP = (6S)-5,6,7,8-tetrahydrofolyl-(gamma-L-Glu)(n+1) + ADP + phosphate + H(+) [RHEA:10580]
  7,8-dihydropteroate + L-glutamate + ATP = 7,8-dihydrofolate + ADP + phosphate + H(+) [RHEA:23584]
  10-formyltetrahydrofolyl-(gamma-L-Glu)(n) + L-glutamate + ATP = 10-formyltetrahydrofolyl-(gamma-L-Glu)(n+1) + ADP + phosphate + H(+) [RHEA:51904]
  (6R)-5,10-methylenetetrahydrofolyl-(gamma-L-Glu)(n) + L-glutamate + ATP = (6R)-5,10-methylenetetrahydrofolyl-(gamma-L-Glu)(n+1) + ADP + phosphate + H(+) [RHEA:51912]

Sub-pathway: 5,6,7,8-tetrahydrofolate from 7,8-dihydrofolate
Step 1 of 1: dihydrofolate reductase (EC 1.5.1.3). Genes: folA (HRH59_12675, A0A7Y5AT02)
  (6S)-5,6,7,8-tetrahydrofolate + NADP(+) = 7,8-dihydrofolate + NADPH + H(+) [RHEA:15009]

Not placed at a step:
Other members. Genes: folK (HRH59_00315, A0A7Y5AMC9), folK (HRH59_16975, A0A7Y5ATN6)
